# Amino sugar and nucleotide sugar metabolism - Pseudolactococcus carnosus
KEGG pathway lcar00520
Organism: Pseudolactococcus carnosus (Prokaryotes > Bacteria > Bacilli > Pseudolactococcus)
Projected from a reference pathway through KEGG orthologs, so not all of it need apply to this organism.
Class: Metabolism > Glycan biosynthesis and metabolism

UDP-MurNAc biosynthesis, Fru-6P => UDP-MurNAc (module M00995, complete in this genome):
Step 1: D-Fructose 6-phosphate => D-Glucosamine 6-phosphate. L-Glutamine + D-Fructose 6-phosphate <=> L-Glutamate + D-Glucosamine 6-phosphate (R00768, EC 2.6.1.16). Catalysed by glutamine---fructose-6-phosphate transaminase (isomerizing): BHS00_04960.
Step 2: D-Glucosamine 6-phosphate <=> alpha-D-Glucosamine 1-phosphate. alpha-D-Glucosamine 1-phosphate <=> D-Glucosamine 6-phosphate (R02060, EC 5.4.2.10). Catalysed by phosphoglucosamine mutase: BHS00_07335.
Step 3: alpha-D-Glucosamine 1-phosphate => N-Acetyl-alpha-D-glucosamine 1-phosphate. Acetyl-CoA + alpha-D-Glucosamine 1-phosphate <=> CoA + N-Acetyl-alpha-D-glucosamine 1-phosphate (R05332, EC 2.3.1.157). Catalysed by bifunctional UDP-N-acetylglucosamine pyrophosphorylase / glucosamine-1-phosphate N-acetyltransferase: BHS00_01150.
Step 4: N-Acetyl-alpha-D-glucosamine 1-phosphate => UDP-N-acetyl-alpha-D-glucosamine. UTP + N-Acetyl-alpha-D-glucosamine 1-phosphate <=> Diphosphate + UDP-N-acetyl-alpha-D-glucosamine (R00416, EC 2.7.7.23). Catalysed by bifunctional UDP-N-acetylglucosamine pyrophosphorylase / glucosamine-1-phosphate N-acetyltransferase: BHS00_01150.
Step 5: UDP-N-acetyl-alpha-D-glucosamine => UDP-N-acetyl-3-(1-carboxyvinyl)-D-glucosamine. Phosphoenolpyruvate + UDP-N-acetyl-alpha-D-glucosamine <=> UDP-N-acetyl-3-(1-carboxyvinyl)-D-glucosamine + Orthophosphate (R00660, EC 2.5.1.7). Catalysed by UDP-N-acetylglucosamine 1-carboxyvinyltransferase: BHS00_01130, BHS00_02735.
Step 6: UDP-N-acetyl-3-(1-carboxyvinyl)-D-glucosamine => UDP-N-acetylmuramate. UDP-N-acetylmuramate + NAD+ <=> UDP-N-acetyl-3-(1-carboxyvinyl)-D-glucosamine + NADH + H+ (R03191, EC 1.3.1.98). Catalysed by UDP-N-acetylmuramate dehydrogenase: BHS00_04830. Alternatively: UDP-N-acetylmuramate + NADP+ <=> UDP-N-acetyl-3-(1-carboxyvinyl)-D-glucosamine + NADPH + H+ (R03192, EC 1.3.1.98). Catalysed by UDP-N-acetylmuramate dehydrogenase: BHS00_04830.

UDP-Glc biosynthesis, Glc => UDP-Glc (module M00549, complete in this genome):
Step 1: alpha-D-Glucose => alpha-D-Glucose 6-phosphate. ATP + alpha-D-Glucose <=> ADP + alpha-D-Glucose 6-phosphate (R01786, EC 2.7.1.2). Catalysed by glucokinase: BHS00_04055.
Step 2: alpha-D-Glucose 6-phosphate <=> D-Glucose 1-phosphate. D-Glucose 1-phosphate <=> alpha-D-Glucose 6-phosphate (R00959, EC 5.4.2.2). Catalysed by phosphoglucomutase: BHS00_07655.
Step 3: D-Glucose 1-phosphate <=> UDP-glucose. UTP + D-Glucose 1-phosphate <=> Diphosphate + UDP-glucose (R00289, EC 2.7.7.9). Catalysed by UTP--glucose-1-phosphate uridylyltransferase: BHS00_04755.

UDP-Gal biosynthesis, Gal => UDP-Gal (module M00554, complete in this genome):
Step 1: alpha-D-Galactose => alpha-D-Galactose 1-phosphate. ATP + alpha-D-Galactose <=> ADP + alpha-D-Galactose 1-phosphate (R01092, EC 2.7.1.6). Catalysed by galactokinase: BHS00_09555.
Step 2: alpha-D-Galactose 1-phosphate <=> UDP-alpha-D-galactose. UDP-glucose + alpha-D-Galactose 1-phosphate <=> D-Glucose 1-phosphate + UDP-alpha-D-galactose (R00955, EC 2.7.7.12). Catalysed by UDPglucose--hexose-1-phosphate uridylyltransferase: BHS00_09550.

Further reactions:
  1,6-Anhydro-N-acetyl-beta-muramate => N-Acetylmuramic acid 6-phosphate. ATP + 1,6-Anhydro-N-acetyl-beta-muramate + H2O <=> ADP + N-Acetylmuramic acid 6-phosphate (R12755, EC 2.7.1.170). Catalysed by anhydro-N-acetylmuramic acid kinase: BHS00_00325.
  D-Fructose 6-phosphate <=> D-Mannose 6-phosphate. D-Mannose 6-phosphate <=> D-Fructose 6-phosphate (R00772, EC 5.3.1.8). Catalysed by mannose-6-phosphate isomerase: BHS00_07725.
  UDP-glucose <=> UDP-alpha-D-galactose (R00291, EC 5.1.3.2). Catalysed by UDP-glucose 4-epimerase: BHS00_04675.
  D-Glucosamine 6-phosphate => D-Fructose 6-phosphate. D-Glucosamine 6-phosphate + H2O <=> D-Fructose 6-phosphate + Ammonia (R00765, EC 3.5.99.6). Catalysed by glucosamine-6-phosphate deaminase: BHS00_03510.
  N-Acetyl-D-glucosamine 6-phosphate => D-Glucosamine 6-phosphate. N-Acetyl-D-glucosamine 6-phosphate + H2O <=> D-Glucosamine 6-phosphate + Acetate (R02059, EC 3.5.1.25). Catalysed by N-acetylglucosamine-6-phosphate deacetylase: BHS00_04775.
  Chitobiose => N-Acetyl-D-glucosamine. Chitobiose + H2O <=> 2 N-Acetyl-D-glucosamine (R00022, EC 3.2.1.52). Catalysed by beta-N-acetylhexosaminidase: BHS00_06380.
  N-Acetylmuramic acid 6-phosphate <=> N-Acetyl-D-glucosamine 6-phosphate. (R)-Lactate + N-Acetyl-D-glucosamine 6-phosphate <=> N-Acetylmuramic acid 6-phosphate + H2O (R08555, EC 4.2.1.126). Catalysed by N-acetylmuramic acid 6-phosphate etherase: BHS00_00305.
  alpha-D-Glucose 6-phosphate <=> beta-D-Fructose 6-phosphate (R02740, EC 5.3.1.9). Catalysed by glucose-6-phosphate isomerase: pgi (BHS00_02710).
  alpha-D-Glucose 6-phosphate <=> D-Fructose 6-phosphate (R13199, EC 5.3.1.9). Catalysed by glucose-6-phosphate isomerase: pgi.
  D-Glucose 1-phosphate <=> ADP-glucose. ATP + D-Glucose 1-phosphate <=> Diphosphate + ADP-glucose (R00948, EC 2.7.7.27). Catalysed by glucose-1-phosphate adenylyltransferase: BHS00_07695.
  D-Glucose 1-phosphate => dTDP-glucose. dTTP + D-Glucose 1-phosphate <=> Diphosphate + dTDP-glucose (R02328, EC 2.7.7.24). Catalysed by glucose-1-phosphate thymidylyltransferase: BHS00_00640.
  1,4-beta-D-Xylan => D-Xylose. D-Xylose + 1,4-beta-D-Xylan <=> 1,4-beta-D-Xylan + H2O (R01433, EC 3.2.1.37). Catalysed by xylan 1,4-beta-xylosidase: BHS00_05040.
  D-Mannose => D-Mannose 6-phosphate. Protein N(pi)-phospho-L-histidine + D-Mannose <=> Protein histidine + D-Mannose 6-phosphate (R02630, EC 2.7.1.191). Catalysed by mannose PTS system EIIA component: BHS00_07980; mannose PTS system EIIAB component: BHS00_03850; mannose PTS system EIIC component: BHS00_03845; mannose PTS system EIID component: BHS00_03720, BHS00_03840.
  D-Fructose => D-Fructose 6-phosphate. ATP + D-Fructose <=> ADP + D-Fructose 6-phosphate (R00760, EC 2.7.1.4). Catalysed by fructokinase: BHS00_03750.

Modules complete in this genome:
  UDP-Glc biosynthesis, Glc => UDP-Glc (M00549)
  UDP-Gal biosynthesis, Gal => UDP-Gal (M00554)
  UDP-GlcNAc biosynthesis, prokaryotes, Fru-6P => UDP-GlcNAc (M00909)
  UDP-MurNAc biosynthesis, Fru-6P => UDP-MurNAc (M00995)
